Organism: Paracoccus zhejiangensis. Proteins placed by automatic annotation (unreviewed entries).

Sub-pathway: 2-dehydro-3-deoxy-D-gluconate from pectin
Step 4 of 5: 5-dehydro-4-deoxy-D-glucuronate isomerase (EC 5.3.1.17). Genes: kduI (CX676_05240, A0A2H5EWG1)
  5-dehydro-4-deoxy-D-glucuronate = 3-deoxy-D-glycero-2,5-hexodiulosonate [RHEA:23896]

Pathway: pectin degradation (glycan metabolism) in Paracoccus zhejiangensis.
